(R)-mevalonate biosynthesis in Elsinoe ampelina

Class: Metabolic intermediate biosynthesis. Proteins placed by automatic annotation (unreviewed entries).

Sub-pathway: (R)-mevalonate from acetyl-CoA
Step 3 of 3: hydroxymethylglutaryl-CoA reductase (NADPH) (EC 1.1.1.34). Genes: BDZ85DRAFT_83024 (A0A6A6GG53)
  (R)-mevalonate + 2 NADP(+) + CoA = (3S)-3-hydroxy-3-methylglutaryl-CoA + 2 NADPH + 2 H(+) [RHEA:15989]
